LPS lipid A biosynthesis in Holzapfeliella floricola DSM 23037 = JCM 16512

Class: Bacterial outer membrane biogenesis. Proteins placed by automatic annotation (unreviewed entries).

Member: UDP-N-acetylglucosamine diphosphorylase (EC 2.7.7.23); glucosamine-1-phosphate N-acetyltransferase (EC 2.3.1.157). Genes: glmU (FC86_GL000425, A0A0R2DTR1)
  N-acetyl-alpha-D-glucosamine 1-phosphate + UTP + H(+) = UDP-N-acetyl-alpha-D-glucosamine + diphosphate [RHEA:13509]
  alpha-D-glucosamine 1-phosphate + acetyl-CoA = N-acetyl-alpha-D-glucosamine 1-phosphate + CoA + H(+) [RHEA:13725]
